Pathway: Purine metabolism - Isoptericola variabilis
KEGG pathway iva00230
Organism: Isoptericola variabilis (Prokaryotes > Bacteria > Actinomycetota > Isoptericola)
Genes are placed on KEGG's reference pathway by orthology. The organism may not use every step.
Class: Metabolism > Nucleotide metabolism

De novo purine biosynthesis, PRPP + glutamine => IMP (module M00048, complete in this genome):
Step 1: 5-Phospho-alpha-D-ribose 1-diphosphate + L-Glutamine => 5-Phosphoribosylamine. 5-Phosphoribosylamine + Diphosphate + L-Glutamate <=> L-Glutamine + 5-Phospho-alpha-D-ribose 1-diphosphate + H2O (R01072, EC 2.4.2.14). Catalysed by amidophosphoribosyltransferase: Isova_0348.
Step 2: 5-Phosphoribosylamine => 5'-Phosphoribosylglycinamide. ATP + 5-Phosphoribosylamine + Glycine <=> ADP + Orthophosphate + 5'-Phosphoribosylglycinamide (R04144, EC 6.3.4.13). Catalysed by phosphoribosylamine---glycine ligase: Isova_0314.
Step 3: 5'-Phosphoribosylglycinamide => 5'-Phosphoribosyl-N-formylglycinamide. 10-Formyltetrahydrofolate + 5'-Phosphoribosylglycinamide <=> Tetrahydrofolate + 5'-Phosphoribosyl-N-formylglycinamide (R04325, EC 2.1.2.2). Catalysed by phosphoribosylglycinamide formyltransferase 1: Isova_0764.
Step 4: 5'-Phosphoribosyl-N-formylglycinamide => 2-(Formamido)-N1-(5'-phosphoribosyl)acetamidine. ATP + 5'-Phosphoribosyl-N-formylglycinamide + L-Glutamine + H2O <=> ADP + Orthophosphate + 2-(Formamido)-N1-(5'-phosphoribosyl)acetamidine + L-Glutamate (R04463, EC 6.3.5.3). Catalysed by phosphoribosylformylglycinamidine synthase subunit PurS: Isova_0319; phosphoribosylformylglycinamidine synthase subunit PurQ / glutaminase: Isova_0320; phosphoribosylformylglycinamidine synthase subunit PurL: Isova_0340.
Step 5: 2-(Formamido)-N1-(5'-phosphoribosyl)acetamidine => Aminoimidazole ribotide. ATP + 2-(Formamido)-N1-(5'-phosphoribosyl)acetamidine <=> ADP + Orthophosphate + Aminoimidazole ribotide (R04208, EC 6.3.3.1). Catalysed by phosphoribosylformylglycinamidine cyclo-ligase: Isova_0349.
Step 6: Aminoimidazole ribotide => 5-Carboxyamino-1-(5-phospho-D-ribosyl)imidazole. ATP + Aminoimidazole ribotide + HCO3- <=> ADP + Orthophosphate + 5-Carboxyamino-1-(5-phospho-D-ribosyl)imidazole (R07404, EC 6.3.4.18). Catalysed by 5-(carboxyamino)imidazole ribonucleotide synthase: Isova_2420.
Step 7: 5-Carboxyamino-1-(5-phospho-D-ribosyl)imidazole <=> 1-(5-Phospho-D-ribosyl)-5-amino-4-imidazolecarboxylate (R07405, EC 5.4.99.18). Catalysed by 5-(carboxyamino)imidazole ribonucleotide mutase: Isova_2419.
Step 8: 1-(5-Phospho-D-ribosyl)-5-amino-4-imidazolecarboxylate <=> 1-(5'-Phosphoribosyl)-5-amino-4-(N-succinocarboxamide)-imidazole. ATP + 1-(5-Phospho-D-ribosyl)-5-amino-4-imidazolecarboxylate + L-Aspartate <=> ADP + Orthophosphate + 1-(5'-Phosphoribosyl)-5-amino-4-(N-succinocarboxamide)-imidazole (R04591, EC 6.3.2.6). Catalysed by phosphoribosylaminoimidazole-succinocarboxamide synthase: Isova_0316.
Step 9: 1-(5'-Phosphoribosyl)-5-amino-4-(N-succinocarboxamide)-imidazole <=> 1-(5'-Phosphoribosyl)-5-amino-4-imidazolecarboxamide. 1-(5'-Phosphoribosyl)-5-amino-4-(N-succinocarboxamide)-imidazole <=> Fumarate + 1-(5'-Phosphoribosyl)-5-amino-4-imidazolecarboxamide (R04559, EC 4.3.2.2). Catalysed by adenylosuccinate lyase: Isova_0240.
Step 10: 1-(5'-Phosphoribosyl)-5-amino-4-imidazolecarboxamide => 1-(5'-Phosphoribosyl)-5-formamido-4-imidazolecarboxamide. 10-Formyltetrahydrofolate + 1-(5'-Phosphoribosyl)-5-amino-4-imidazolecarboxamide <=> Tetrahydrofolate + 1-(5'-Phosphoribosyl)-5-formamido-4-imidazolecarboxamide (R04560, EC 2.1.2.3). Catalysed by phosphoribosylaminoimidazolecarboxamide formyltransferase / IMP cyclohydrolase: Isova_0766.
Step 11: 1-(5'-Phosphoribosyl)-5-formamido-4-imidazolecarboxamide <=> IMP. IMP + H2O <=> 1-(5'-Phosphoribosyl)-5-formamido-4-imidazolecarboxamide (R01127, EC 3.5.4.10). Catalysed by phosphoribosylaminoimidazolecarboxamide formyltransferase / IMP cyclohydrolase: Isova_0766.

Guanine ribonucleotide biosynthesis, IMP => GDP,GTP (module M00050, complete in this genome):
Step 1: IMP => Xanthosine 5'-phosphate. IMP + NAD+ + H2O <=> Xanthosine 5'-phosphate + NADH + H+ (R01130, EC 1.1.1.205). Catalysed by IMP dehydrogenase: Isova_0718, Isova_0722.
Step 2: Xanthosine 5'-phosphate => GMP. ATP + Xanthosine 5'-phosphate + Ammonia <=> AMP + Diphosphate + GMP (R01230, EC 6.3.5.2). Catalysed by GMP synthase (glutamine-hydrolysing): Isova_0740, Isova_2602, Isova_2713. Alternatively: ATP + Xanthosine 5'-phosphate + L-Glutamine + H2O <=> AMP + Diphosphate + GMP + L-Glutamate (R01231, EC 6.3.5.2). Catalysed by GMP synthase (glutamine-hydrolysing): Isova_0740, Isova_2602, Isova_2713.
Step 3: GMP <=> GDP. ATP + GMP <=> ADP + GDP (R00332, EC 2.7.4.8). Catalysed by guanylate kinase: Isova_1602.
Step 4: GDP <=> GTP. ATP + GDP <=> ADP + GTP (R00330, EC 2.7.4.6). Catalysed by nucleoside-diphosphate kinase: Isova_1177.

Adenine ribonucleotide biosynthesis, IMP => ADP,ATP (module M00049, complete in this genome):
Step 1: IMP => N6-(1,2-Dicarboxyethyl)-AMP. GTP + IMP + L-Aspartate <=> GDP + Orthophosphate + N6-(1,2-Dicarboxyethyl)-AMP (R01135, EC 6.3.4.4). Catalysed by adenylosuccinate synthase: Isova_0313.
Step 2: N6-(1,2-Dicarboxyethyl)-AMP => AMP. N6-(1,2-Dicarboxyethyl)-AMP <=> Fumarate + AMP (R01083, EC 4.3.2.2). Catalysed by adenylosuccinate lyase: Isova_0240.
Step 3: AMP <=> ADP. ATP + AMP <=> 2 ADP (R00127, EC 2.7.4.3). Catalysed by adenylate kinase: Isova_0678.
Step 4: ADP <=> ATP. ATP + NDP <=> ADP + Nucleoside triphosphate (R00331, EC 2.7.4.6). Catalysed by nucleoside-diphosphate kinase: Isova_1177.

Deoxyribonucleotide biosynthesis, ADP/GDP/CDP/UDP => dATP/dGTP/dCTP/dUTP (module M00053, complete in this genome):
Step 1: ADP => dADP. dADP + Thioredoxin disulfide + H2O <=> Thioredoxin + ADP (R02017, EC 1.17.4.1). Catalysed by ribonucleoside-diphosphate reductase alpha chain: Isova_2283; ribonucleoside-diphosphate reductase beta chain: Isova_2282.
Step 2: dADP <=> dATP. ATP + dADP <=> ADP + dATP (R01137, EC 2.7.4.6). Catalysed by nucleoside-diphosphate kinase: Isova_1177.
Step 3: New starting compound: GDP => dGDP. dGDP + Thioredoxin disulfide + H2O <=> GDP + Thioredoxin (R02019, EC 1.17.4.1). Catalysed by ribonucleoside-diphosphate reductase alpha chain: Isova_2283; ribonucleoside-diphosphate reductase beta chain: Isova_2282.
Step 4: dGDP <=> dGTP. ATP + dGDP <=> ADP + dGTP (R01857, EC 2.7.4.6). Catalysed by nucleoside-diphosphate kinase: Isova_1177.
Step 5: New starting compound: CDP => dCDP. dCDP + Thioredoxin disulfide + H2O <=> Thioredoxin + CDP (R02024, EC 1.17.4.1). Catalysed by ribonucleoside-diphosphate reductase alpha chain: Isova_2283; ribonucleoside-diphosphate reductase beta chain: Isova_2282.
Step 6: dCDP => dCTP. ATP + dCDP <=> ADP + dCTP (R02326, EC 2.7.4.6). Catalysed by nucleoside-diphosphate kinase: Isova_1177.
Step 7: New starting compound: UDP => dUDP. dUDP + Thioredoxin disulfide + H2O <=> Thioredoxin + UDP (R02018, EC 1.17.4.1). Catalysed by ribonucleoside-diphosphate reductase alpha chain: Isova_2283; ribonucleoside-diphosphate reductase beta chain: Isova_2282.
Step 8: dUDP => dUTP. ATP + dUDP <=> ADP + dUTP (R02331, EC 2.7.4.6). Catalysed by nucleoside-diphosphate kinase: Isova_1177.

Adenine ribonucleotide degradation, AMP => Urate (module M00958, partly present):
Step 1: AMP => IMP. Reaction R00181. No gene is listed for this step.
Step 2: IMP => Inosine. IMP + H2O <=> Inosine + Orthophosphate (R01126, EC 3.1.3.5). Catalysed by 5'-nucleotidase: Isova_0346, Isova_2941; 5'-nucleotidase: Isova_0304; 5'/3'-nucleotidase: Isova_1438.
Step 3: From the substrate of step 1: AMP => Adenosine. AMP + H2O <=> Adenosine + Orthophosphate (R00183, EC 3.1.3.5). Catalysed by 5'-nucleotidase: Isova_0346, Isova_2941; 5'-nucleotidase: Isova_0304; 5'/3'-nucleotidase: Isova_1438.
Step 4: Adenosine => Inosine. Adenosine + H2O <=> Inosine + Ammonia (R01560, EC 3.5.4.4). Catalysed by adenosine deaminase: Isova_0635, Isova_0972; purine-nucleoside/S-methyl-5'-thioadenosine phosphorylase / adenosine deaminase: Isova_1294.
Step 5: Inosine <=> Hypoxanthine. Inosine + Orthophosphate <=> Hypoxanthine + alpha-D-Ribose 1-phosphate (R01863, EC 2.4.2.1). Catalysed by purine-nucleoside phosphorylase: Isova_0977; purine-nucleoside/S-methyl-5'-thioadenosine phosphorylase / adenosine deaminase: Isova_1294.
Step 6: Hypoxanthine => Xanthine. Reaction R01768 or R01769. No gene is listed for this step.
Step 7: Xanthine => Urate. Reaction R02103 or R02107. No gene is listed for this step.

Guanine ribonucleotide degradation, GMP => Urate (module M00959, partly present):
Step 1: GMP => Guanosine. GMP + H2O <=> Guanosine + Orthophosphate (R01227, EC 3.1.3.5). Catalysed by 5'-nucleotidase: Isova_0346, Isova_2941; 5'-nucleotidase: Isova_0304; 5'/3'-nucleotidase: Isova_1438.
Step 2: Guanosine <=> Guanine. Guanosine + Orthophosphate <=> Guanine + alpha-D-Ribose 1-phosphate (R02147, EC 2.4.2.1). Catalysed by purine-nucleoside phosphorylase: Isova_0977; purine-nucleoside/S-methyl-5'-thioadenosine phosphorylase / adenosine deaminase: Isova_1294.
Step 3: Guanine => Xanthine. Reaction R01676. No gene is listed for this step.
Step 4: Xanthine => Urate. Reaction R02103 or R02107. No gene is listed for this step.

Further reactions:
  D-Ribose 5-phosphate => 5-Phospho-alpha-D-ribose 1-diphosphate. ATP + D-Ribose 5-phosphate <=> AMP + 5-Phospho-alpha-D-ribose 1-diphosphate (R01049, EC 2.7.6.1). Catalysed by ribose-phosphate pyrophosphokinase: Isova_2504.
  1-(5'-Phosphoribosyl)-5-amino-4-imidazolecarboxamide <=> 5-Amino-4-imidazolecarboxyamide. 1-(5'-Phosphoribosyl)-5-amino-4-imidazolecarboxamide + Diphosphate <=> 5-Amino-4-imidazolecarboxyamide + 5-Phospho-alpha-D-ribose 1-diphosphate (R04378, EC 2.4.2.7). Catalysed by adenine phosphoribosyltransferase: Isova_1649.
  Hypoxanthine => IMP. IMP + Diphosphate <=> Hypoxanthine + 5-Phospho-alpha-D-ribose 1-diphosphate (R01132, EC 2.4.2.8). Catalysed by hypoxanthine phosphoribosyltransferase: Isova_2657.
  Adenine <=> Deoxyadenosine. Deoxyadenosine + Orthophosphate <=> Adenine + 2-Deoxy-D-ribose 1-phosphate (R02557, EC 2.4.2.1). Catalysed by purine-nucleoside phosphorylase: Isova_0977.
  dAMP <=> dADP. ATP + dAMP <=> ADP + dADP (R01547, EC 2.7.4.3). Catalysed by adenylate kinase: Isova_0678.
  dAMP <=> Deoxyadenosine. dAMP + H2O <=> Deoxyadenosine + Orthophosphate (R02088, EC 3.1.3.5). Catalysed by 5'-nucleotidase: Isova_0346, Isova_2941; 5'-nucleotidase: Isova_0304; 5'/3'-nucleotidase: Isova_1438.
  Deoxyadenosine => Deoxyinosine. Deoxyadenosine + H2O <=> Deoxyinosine + Ammonia (R02556, EC 3.5.4.4). Catalysed by adenosine deaminase: Isova_0635, Isova_0972.
  Deoxyinosine <=> Hypoxanthine. Deoxyinosine + Orthophosphate <=> Hypoxanthine + 2-Deoxy-D-ribose 1-phosphate (R02748, EC 2.4.2.1). Catalysed by purine-nucleoside phosphorylase: Isova_0977.
  AMP <=> Adenine. AMP + Diphosphate <=> Adenine + 5-Phospho-alpha-D-ribose 1-diphosphate (R00190, EC 2.4.2.7). Catalysed by adenine phosphoribosyltransferase: Isova_1649.
  Adenosine <=> Adenine. Adenosine + Orthophosphate <=> Adenine + alpha-D-Ribose 1-phosphate (R01561, EC 2.4.2.1). Catalysed by purine-nucleoside phosphorylase: Isova_0977; purine-nucleoside/S-methyl-5'-thioadenosine phosphorylase / adenosine deaminase: Isova_1294.
  Xanthine => Xanthosine 5'-phosphate. Xanthosine 5'-phosphate + Diphosphate <=> Xanthine + 5-Phospho-alpha-D-ribose 1-diphosphate (R02142, EC 2.4.2.8). Catalysed by hypoxanthine phosphoribosyltransferase: Isova_2657.
  Xanthosine 5'-phosphate => Xanthosine. Xanthosine 5'-phosphate + H2O <=> Xanthosine + Orthophosphate (R02719, EC 3.1.3.5). Catalysed by 5'-nucleotidase: Isova_0346, Isova_2941; 5'-nucleotidase: Isova_0304; 5'/3'-nucleotidase: Isova_1438.
  Xanthosine <=> Xanthine. Xanthosine + Orthophosphate <=> Xanthine + alpha-D-Ribose 1-phosphate (R02297, EC 2.4.2.1). Catalysed by purine-nucleoside phosphorylase: Isova_0977.
  Urea => HCO3- + Ammonia. Urea + 2 H2O <=> HCO3- + 2 Ammonia (R13420, EC 3.5.1.5). Catalysed by urease subunit alpha: Isova_2265; urease subunit gamma: Isova_2266.
  ADP => P1,P4-Bis(5'-adenosyl)tetraphosphate. ADP + ATP <=> Orthophosphate + P1,P4-Bis(5'-adenosyl)tetraphosphate (R00126, EC 2.7.7.53). Catalysed by ATP adenylyltransferase: Isova_1664.
  ATP => 3',5'-Cyclic AMP. ATP <=> 3',5'-Cyclic AMP + Diphosphate (R00089, EC 4.6.1.1). Catalysed by adenylate cyclase: Isova_0992.
  GMP => IMP. IMP + Ammonia + NADP+ <=> GMP + NADPH + H+ (R01134, EC 1.7.1.7). Catalysed by GMP reductase: Isova_1765.
  Guanine => GMP. GMP + Diphosphate <=> Guanine + 5-Phospho-alpha-D-ribose 1-diphosphate (R01229, EC 2.4.2.8). Catalysed by hypoxanthine phosphoribosyltransferase: Isova_2657.
  dGTP => dGMP. dGTP + H2O <=> dGMP + Diphosphate (R01855, EC 3.6.1.-). Catalysed by XTP/dITP diphosphohydrolase: Isova_1031.
  dGMP <=> Deoxyguanosine. dGMP + H2O <=> Deoxyguanosine + Orthophosphate (R01968, EC 3.1.3.5). Catalysed by 5'-nucleotidase: Isova_0346, Isova_2941; 5'-nucleotidase: Isova_0304; 5'/3'-nucleotidase: Isova_1438.
  dGMP <=> dGDP. ATP + dGMP <=> ADP + dGDP (R02090, EC 2.7.4.8). Catalysed by guanylate kinase: Isova_1602.
  N6-Succino-2-amino-2'-deoxyadenylate => dZMP. N6-Succino-2-amino-2'-deoxyadenylate <=> dZMP + Fumarate (R12851, EC 4.3.2.2). Catalysed by adenylosuccinate lyase: Isova_0240.
  dZMP => dZDP. dZMP + ATP <=> dZDP + ADP (R12852, EC 2.7.4.8). Catalysed by guanylate kinase: Isova_1602.
  dZDP => dZTP. dZDP + ATP <=> dZTP + ADP (R12853, EC 2.7.4.6). Catalysed by nucleoside-diphosphate kinase: Isova_1177.
  Deoxyguanosine <=> Guanine. Deoxyguanosine + Orthophosphate <=> Guanine + 2-Deoxy-D-ribose 1-phosphate (R01969, EC 2.4.2.1). Catalysed by purine-nucleoside phosphorylase: Isova_0977.
  dGTP => Deoxyguanosine. dGTP + H2O <=> Deoxyguanosine + Triphosphate (R01856, EC 3.1.5.1). Catalysed by dGTPase: Isova_1938.
  GTP => Guanosine 3'-diphosphate 5'-triphosphate. ATP + GTP <=> AMP + Guanosine 3'-diphosphate 5'-triphosphate (R00429, EC 2.7.6.5). Catalysed by GTP diphosphokinase / guanosine-3',5'-bis(diphosphate) 3'-diphosphatase: Isova_1648.
  Guanosine 3'-diphosphate 5'-triphosphate <=> Guanosine 3',5'-bis(diphosphate). Guanosine 3'-diphosphate 5'-triphosphate + H2O <=> Guanosine 3',5'-bis(diphosphate) + Orthophosphate (R03409, EC 3.6.1.11, 3.6.1.40). Catalysed by exopolyphosphatase / guanosine-5'-triphosphate,3'-diphosphate pyrophosphatase: Isova_2494, Isova_2856.
  Guanosine 3',5'-bis(diphosphate) <=> GDP. Guanosine 3',5'-bis(diphosphate) + H2O <=> GDP + Diphosphate (R00336, EC 3.1.7.2). Catalysed by GTP diphosphokinase / guanosine-3',5'-bis(diphosphate) 3'-diphosphatase: Isova_1648.
  GTP => 3',5'-Cyclic GMP. GTP <=> 3',5'-Cyclic GMP + Diphosphate (R00434, EC 4.6.1.1). Catalysed by adenylate cyclase: Isova_0992.
  IDP <=> ITP. ATP + IDP <=> ADP + ITP (R00722, EC 2.7.4.6). Catalysed by nucleoside-diphosphate kinase: Isova_1177.
  ITP => IMP. ITP + H2O <=> IMP + Diphosphate (R00720, EC 3.6.1.66). Catalysed by XTP/dITP diphosphohydrolase: Isova_1031.
  alpha-D-Ribose 1-phosphate <=> D-Ribose 5-phosphate (R01057, EC 5.4.2.2). Catalysed by phosphoglucomutase: Isova_0234.
  XTP => Xanthosine 5'-phosphate. XTP + H2O <=> Xanthosine 5'-phosphate + Diphosphate (R02720, EC 3.6.1.66). Catalysed by XTP/dITP diphosphohydrolase: Isova_1031.
  dIDP <=> dITP. ATP + dIDP <=> ADP + dITP (R03530, EC 2.7.4.6). Catalysed by nucleoside-diphosphate kinase: Isova_1177.
  dITP => 2'-Deoxyinosine 5'-phosphate. dITP + H2O <=> 2'-Deoxyinosine 5'-phosphate + Diphosphate (R03531, EC 3.6.1.66). Catalysed by XTP/dITP diphosphohydrolase: Isova_1031.
  2',3'-Cyclic AMP => 3'-AMP. 2',3'-Cyclic AMP + H2O <=> 3'-AMP (R03537, EC 3.1.4.16). Catalysed by 2',3'-cyclic-nucleotide 2'-phosphodiesterase / 3'-nucleotidase: Isova_1949.
  3'-AMP => Adenosine. 3'-AMP + H2O <=> Adenosine + Orthophosphate (R01562, EC 3.1.3.6). Catalysed by 2',3'-cyclic-nucleotide 2'-phosphodiesterase / 3'-nucleotidase: Isova_1949; 5'/3'-nucleotidase: Isova_1438.
  2',3'-Cyclic GMP => Guanosine 3'-phosphate. 2',3'-Cyclic GMP + H2O <=> Guanosine 3'-phosphate (R05135, EC 3.1.4.16). Catalysed by 2',3'-cyclic-nucleotide 2'-phosphodiesterase / 3'-nucleotidase: Isova_1949.
  Guanosine 3'-phosphate => Guanosine. Guanosine 3'-phosphate + H2O <=> Guanosine + Orthophosphate (R02148, EC 3.1.3.6). Catalysed by 2',3'-cyclic-nucleotide 2'-phosphodiesterase / 3'-nucleotidase: Isova_1949; 5'/3'-nucleotidase: Isova_1438.
  Sulfate => Adenylyl sulfate. ATP + Sulfate <=> Diphosphate + Adenylyl sulfate (R00529, EC 2.7.7.4). Catalysed by sulfate adenylyltransferase subunit 1: Isova_2377; sulfate adenylyltransferase subunit 2: Isova_2378; sulfate adenylyltransferase: Isova_2381.
  Adenylyl sulfate => P1,P4-Bis(5'-adenosyl)tetraphosphate. Adenylyl sulfate + ATP <=> Sulfate + P1,P4-Bis(5'-adenosyl)tetraphosphate (R01618, EC 2.7.7.53). Catalysed by ATP adenylyltransferase: Isova_1664.

Compounds on the reference map, across all species:
ATP; ADP; CO2; Ammonia; AMP; GDP; Glycine; DNA; GTP; RNA; Glyoxylate; 3'-Phosphoadenylyl sulfate; Adenosine 3',5'-bisphosphate; Sulfate; L-Glutamine; ITP; Urea; IDP; D-Ribose 5-phosphate; 5-Phospho-alpha-D-ribose 1-diphosphate; IMP; dATP; GMP; Adenine; Carbamoyl phosphate; dADP; Oxalate; Adenosine; Adenylyl sulfate; Guanine; Hypoxanthine; dGTP; HCO3-; Inosine; ADP-ribose; Deoxyguanosine; dAMP; dGDP; dGMP; Urate; Xanthine; Guanosine; Allantoate; Deoxyadenosine; 3',5'-Cyclic AMP; (S)-Ureidoglycolate; alpha-D-Ribose 1-phosphate; Xanthosine 5'-phosphate; XTP; Oxalureate; 3',5'-Cyclic GMP; Guanosine 3',5'-bis(diphosphate); P1,P4-Bis(5'-adenosyl)tetraphosphate; P1,P4-Bis(5'-guanosyl) tetraphosphate; dIDP; dITP; 3'-AMP; Oxamate; Xanthosine; (S)-Ureidoglycine; (R)(-)-Allantoin; (S)-Allantoin; 2',3'-Cyclic AMP; N-Formiminoglycine; 5-Phosphoribosylamine; Aminoimidazole ribotide; Adenosine tetraphosphate; Inosine 5'-tetraphosphate; N6-(1,2-Dicarboxyethyl)-AMP; 5'-Phosphoribosylglycinamide; 5-Amino-4-imidazolecarboxyamide; 5'-Phosphoribosyl-N-formylglycinamide; P1,P4-Bis(5'-xanthosyl) tetraphosphate; Guanosine 3'-diphosphate 5'-triphosphate; 2-(Formamido)-N1-(5'-phosphoribosyl)acetamidine; 1-(5'-Phosphoribosyl)-5-amino-4-imidazolecarboxamide; 1-(5'-Phosphoribosyl)-5-formamido-4-imidazolecarboxamide; 1-(5-Phospho-D-ribosyl)-5-amino-4-imidazolecarboxylate; 1-(5'-Phosphoribosyl)-5-amino-4-(N-succinocarboxamide)-imidazole; 5-Aminoimidazole; Deoxyinosine; Urate-3-ribonucleoside; 5-Ureido-4-imidazole carboxylate; 5-Amino-4-imidazole carboxylate; Acetyl adenylate; Guanosine 3'-phosphate; 2',3'-Cyclic GMP; Imidazolone; 2'-Deoxyinosine 5'-phosphate; P1,P3-Bis(5'-adenosyl) triphosphate; 5'-Benzoylphosphoadenosine; 5'-Butyrylphosphoinosine; 5-Hydroxyisourate; 5-Hydroxy-2-oxo-4-ureido-2,5-dihydro-1H-imidazole-5-carboxylate; 5-Carboxyamino-1-(5-phospho-D-ribosyl)imidazole; N6-Succino-2-amino-2'-deoxyadenylate; dZMP; dZDP; dZTP; 8-Hydroxyadenine; 2,8-Dihydroxyadenine

Modules complete in this genome:
  De novo purine biosynthesis, PRPP + glutamine => IMP (M00048)
  Adenine ribonucleotide biosynthesis, IMP => ADP,ATP (M00049)
  Guanine ribonucleotide biosynthesis, IMP => GDP,GTP (M00050)
  Deoxyribonucleotide biosynthesis, ADP/GDP/CDP/UDP => dATP/dGTP/dCTP/dUTP (M00053)
  PRPP biosynthesis, ribose-5P => PRPP (M00005)

Related pathways:
  Pentose phosphate pathway; Arginine biosynthesis; Alanine, aspartate and glutamate metabolism; Glycine, serine and threonine metabolism; Histidine metabolism; Glyoxylate and dicarboxylate metabolism; Thiamine metabolism; Riboflavin metabolism; Folate biosynthesis
